Galactose metabolism in Falsochrobactrum shanghaiense

Class: Carbohydrate metabolism. Proteins placed by automatic annotation (unreviewed entries).

Member: UDP-glucose 4-epimerase (EC 5.1.3.2). Genes: galE (DKP76_12905, A0A316J862)
  UDP-alpha-D-glucose = UDP-alpha-D-galactose [RHEA:22168]
